Organism: Thermococcus piezophilus. Proteins placed by automatic annotation (unreviewed entries).

Member: 7-carboxy-7-deazaguanine synthase (EC 4.3.99.3). Genes: queE (A7C91_08325, A0A172WI71)
  6-carboxy-5,6,7,8-tetrahydropterin + H(+) = 7-carboxy-7-carbaguanine + NH4(+) [RHEA:27974]
Member: 7-cyano-7-deazaguanine synthase (EC 6.3.4.20). Genes: queC (A7C91_01900, A0A172WFD3)
  7-carboxy-7-carbaguanine + NH4(+) + 2 ATP = 7-cyano-7-carbaguanine + 2 AMP + 2 diphosphate + 2 H(+) [RHEA:27982]

Pathway: 7-cyano-7-deazaguanine biosynthesis (purine metabolism) in Thermococcus piezophilus.
